# Cell cycle organisation > cytokinesis > phragmoplast disassembly > Katanin ATP-dependent microtubule severing complex > catalytic component

Organism: Cenchrus purpureus
Source: MapMan bin assignment (PLAZA 5.0)

Genes assigned to this bin (1):
- GWHGAORA032057

Identifier: 13.4.4.2.1
Parent bin: Cell cycle organisation > cytokinesis > phragmoplast disassembly > Katanin ATP-dependent microtubule severing complex
